Organism: Streptococcus hillyeri. Proteins placed by automatic annotation (unreviewed entries).

Member: starch synthase (EC 2.4.1.21). Genes: glgA (EAF07_00225, A0A3L9DY00)
  [(1->4)-alpha-D-glucosyl](n) + ADP-alpha-D-glucose = [(1->4)-alpha-D-glucosyl](n+1) + ADP + H(+) [RHEA:18189]
Other members. Genes: glgB (EAF07_00205, A0A3L9DV96)

Pathway: glycogen biosynthesis (glycan biosynthesis) in Streptococcus hillyeri.
